Glycine biosynthesis in Brumimicrobium salinarum

Class: Amino-acid biosynthesis. Proteins placed by automatic annotation (unreviewed entries).

Sub-pathway: glycine from L-serine
Step 1 of 1: glycine hydroxymethyltransferase (EC 2.1.2.1). Genes: glyA (CW751_03260, A0A2I0R4P9)
  (6R)-5,10-methylene-5,6,7,8-tetrahydrofolate + glycine + H2O = (6S)-5,6,7,8-tetrahydrofolate + L-serine [RHEA:15481]
